A KEGG organism pathway
Organism: Homoserinimonas hongtaonis (Prokaryotes > Bacteria > Actinomycetota > Homoserinimonas)
The steps and any description are KEGG's general ones. This genome's genes are matched to them by orthology.

Reactions
L-Formylkynurenine => L-Kynurenine. L-Formylkynurenine + H2O <=> Formate + L-Kynurenine (R01959, EC 3.5.1.9). Catalysed by arylformamidase: C2138_02815.
3-Hydroxyanthranilate => Cinnavalininate. 2 3-Hydroxyanthranilate + 4 Oxygen <=> Cinnavalininate + 2 Superoxide + 2 Hydrogen peroxide + 2 H+ (R02670, EC 1.11.1.6). Catalysed by catalase: C2138_12125.
Indole-3-acetaldehyde => Indole-3-acetate. Indole-3-acetaldehyde + NAD+ + H2O <=> Indole-3-acetate + NADH + H+ (R02678, EC 1.2.1.3). Catalysed by aldehyde dehydrogenase (NAD+): C2138_04300.
(Indol-3-yl)acetamide => Indole-3-acetate. (Indol-3-yl)acetamide + H2O <=> Indole-3-acetate + Ammonia (R03096, EC 3.5.1.4). Catalysed by amidase: C2138_03865.
Formylanthranilate => Anthranilate. Formylanthranilate + H2O <=> Formate + Anthranilate (R00988, EC 3.5.1.9). Catalysed by arylformamidase: C2138_02815.
2-Oxoadipate => Glutaryl-CoA. 2-Oxoadipate + CoA + NAD+ <=> Glutaryl-CoA + CO2 + NADH + H+ (R01933, EC 1.2.1.-). Catalysed by dihydrolipoyl dehydrogenase: lpdA (C2138_07110).
Glutaryl-CoA => Crotonoyl-CoA. Glutaryl-CoA + Electron-transferring flavoprotein <=> Crotonoyl-CoA + Reduced electron-transferring flavoprotein + CO2 (R02488, EC 1.3.8.6). Catalysed by glutaryl-CoA dehydrogenase: C2138_03000.
Acetoacetyl-CoA => Acetyl-CoA. 2 Acetyl-CoA <=> CoA + Acetoacetyl-CoA (R00238, EC 2.3.1.9). Catalysed by acetyl-CoA C-acetyltransferase: C2138_01180, C2138_04200, C2138_12815.
5-Hydroxy-N-formylkynurenine => 5-Hydroxykynurenine. 5-Hydroxy-N-formylkynurenine + H2O <=> 5-Hydroxykynurenine + Formate (R04911, EC 3.5.1.9). Catalysed by arylformamidase: C2138_02815.
5-Hydroxyindoleacetaldehyde => 5-Hydroxyindoleacetate. 5-Hydroxyindoleacetaldehyde + NAD+ + H2O <=> 5-Hydroxyindoleacetate + H+ + NADH (R04903, EC 1.2.1.3). Catalysed by aldehyde dehydrogenase (NAD+): C2138_04300.

The pathway described above: Tryptophan metabolism - Homoserinimonas hongtaonis
KEGG pathway salc00380
Class: Metabolism > Amino acid metabolism
